A KEGG organism pathway
Organism: Aliiroseovarius crassostreae (Prokaryotes > Bacteria > Alphaproteobacteria > Aliiroseovarius)
Derived from the reference map by orthology, which does not show that the pathway is active here.

## Reaction sequence 1
(1) L-Glutamate => L-Glutamyl 5-phosphate. ATP + L-Glutamate <=> ADP + L-Glutamyl 5-phosphate (R00239, EC 2.7.2.11). Catalysed by glutamate 5-kinase: proB (K3J57_06050).
(2) L-Glutamyl 5-phosphate => L-Glutamate 5-semialdehyde. L-Glutamate 5-semialdehyde + Orthophosphate + NADP+ <=> L-Glutamyl 5-phosphate + NADPH + H+ (R03313, EC 1.2.1.41). Catalysed by glutamate-5-semialdehyde dehydrogenase: K3J57_06055.
(3) L-Glutamate 5-semialdehyde <=> (S)-1-Pyrroline-5-carboxylate. L-Glutamate 5-semialdehyde <=> (S)-1-Pyrroline-5-carboxylate + H2O (R03314). Non-enzymatic.
(4) (S)-1-Pyrroline-5-carboxylate <=> L-Proline. L-Proline + NADP+ <=> (S)-1-Pyrroline-5-carboxylate + NADPH + H+ (R01251, EC 1.5.1.2). Catalysed by pyrroline-5-carboxylate reductase: proC (K3J57_01640).

## Reaction sequence 2
(1) L-Arginine => L-Ornithine. L-Arginine + H2O <=> L-Ornithine + Urea (R00551, EC 3.5.3.1). Catalysed by arginase: rocF (K3J57_15625).
(2) L-Ornithine => Putrescine. L-Ornithine <=> Putrescine + CO2 (R00670, EC 4.1.1.17). Catalysed by ornithine decarboxylase: K3J57_03970.

## Reaction sequence 3
(1) L-Proline => (S)-1-Pyrroline-5-carboxylate. L-Proline + Quinone <=> (S)-1-Pyrroline-5-carboxylate + Hydroquinone (R01253, EC 1.5.5.2). Catalysed by RHH-type transcriptional regulator, proline utilization regulon repressor / proline dehydrogenase / delta 1-pyrroline-5-carboxylate dehydrogenase: putA (K3J57_15870).
(2) (S)-1-Pyrroline-5-carboxylate <=> L-Glutamate 5-semialdehyde. L-Glutamate 5-semialdehyde <=> (S)-1-Pyrroline-5-carboxylate + H2O (R03314). Non-enzymatic.
(3) L-Glutamate 5-semialdehyde => L-Glutamate. L-Glutamate 5-semialdehyde + NADP+ + H2O <=> L-Glutamate + NADPH + H+ (R13148, EC 1.2.1.88). Catalysed by RHH-type transcriptional regulator, proline utilization regulon repressor / proline dehydrogenase / delta 1-pyrroline-5-carboxylate dehydrogenase: putA.

## Reaction sequence 4 (genes listed for only part of it)
(1) L-Arginine => Agmatine. L-Arginine <=> Agmatine + CO2 (R00566, EC 4.1.1.19). Catalysed by arginine decarboxylase: speA (K3J57_00190).
(2) Agmatine => Putrescine. Agmatine + H2O <=> Putrescine + Urea (R01157, EC 3.5.3.11). Catalysed by agmatinase: speB (K3J57_00185), speB (K3J57_07545).
(3) New starting compound: S-Adenosyl-L-methionine => S-Adenosylmethioninamine. Reaction R00178. No gene is listed for this step.
(4) S-Adenosylmethioninamine + Putrescine => Spermidine. Reaction R01920. No gene is listed for this step.

## Further reactions
* N4-Acetylaminobutanal => 4-Acetamidobutanoate. N4-Acetylaminobutanal + NAD+ + H2O <=> 4-Acetamidobutanoate + NADH + H+ (R05050, EC 1.2.1.3). Catalysed by aldehyde dehydrogenase (NAD+): K3J57_02100, K3J57_03100, K3J57_14885.
* gamma-L-Glutamylputrescine => gamma-Glutamyl-gamma-aminobutyraldehyde. gamma-L-Glutamylputrescine + H2O + Oxygen <=> gamma-Glutamyl-gamma-aminobutyraldehyde + Ammonia + Hydrogen peroxide (R07415, EC 1.4.3.-). Catalysed by gamma-glutamylputrescine oxidase: K3J57_15945.
* L-Arginine <=> Guanidinoacetate. L-Arginine + Glycine <=> L-Ornithine + Guanidinoacetate (R00565, EC 2.1.4.1). Catalysed by glycine amidinotransferase: K3J57_08005.
* (S)-1-Pyrroline-5-carboxylate <=> L-Proline. L-Proline + NAD+ <=> (S)-1-Pyrroline-5-carboxylate + NADH + H+ (R01248, EC 1.5.1.2). Catalysed by pyrroline-5-carboxylate reductase: proC.
* 4-Guanidinobutanamide => 4-Guanidinobutanoate. 4-Guanidinobutanamide + H2O <=> 4-Guanidinobutanoate + Ammonia (R03180, EC 3.5.1.4). Catalysed by amidase: K3J57_03820.
* 4-Aminobutanoate => 4-Guanidinobutanoate. L-Arginine + 4-Aminobutanoate <=> L-Ornithine + 4-Guanidinobutanoate (R01989, EC 2.1.4.1). Catalysed by glycine amidinotransferase: K3J57_08005.
* L-Arginine => 5-Guanidino-2-oxopentanoate. L-Arginine + Pyruvate <=> 5-Guanidino-2-oxopentanoate + L-Alanine (R08197, EC 2.6.1.84). Catalysed by arginine:pyruvate transaminase: K3J57_07065.
* 5-Guanidino-2-oxopentanoate => 4-Guanidinobutanal. 5-Guanidino-2-oxopentanoate <=> 4-Guanidinobutanal + CO2 (R03178, EC 4.1.1.75). Catalysed by 5-guanidino-2-oxopentanoate decarboxylase: K3J57_10185.
* 4-Aminobutyraldehyde => 4-Aminobutanoate. 4-Aminobutyraldehyde + NADP+ + H2O <=> 4-Aminobutanoate + NADPH + H+ (R01986, EC 1.2.1.3). Catalysed by aldehyde dehydrogenase (NAD+): K3J57_02100, K3J57_03100, K3J57_14885.
* 4-Aminobutyraldehyde => 4-Aminobutanoate. 4-Aminobutyraldehyde + NAD+ + H2O <=> 4-Aminobutanoate + NADH + H+ (R02549, EC 1.2.1.3). Catalysed by aldehyde dehydrogenase (NAD+): K3J57_02100, K3J57_03100, K3J57_14885.
* Putrescine => 4-Aminobutyraldehyde. Putrescine + Pyruvate <=> 4-Aminobutyraldehyde + L-Alanine (R08714, EC 2.6.1.113). Catalysed by putrescine---pyruvate transaminase: K3J57_03860.
* Agmatine => N1-[(S)-3-amino-3-carboxypropyl]agmatine. N1-[(S)-3-amino-3-carboxypropyl]agmatine + NADP+ + H2O <=> Agmatine + L-Aspartate 4-semialdehyde + NADPH + H+ (R13291, EC 1.5.1.55). Catalysed by carboxyaminopropylagmatine dehydrogenase: K3J57_00195.
* N1-[(S)-3-amino-3-carboxypropyl]agmatine => N1-(3-Aminopropyl)agmatine. N1-[(S)-3-amino-3-carboxypropyl]agmatine <=> N1-(3-Aminopropyl)agmatine + CO2 (R13284, EC 4.1.1.127). Catalysed by carboxyaminopropylagmatine decarboxylase: nspC (K3J57_00200).
* N1-(3-Aminopropyl)agmatine => Urea + Spermidine. N1-(3-Aminopropyl)agmatine + H2O <=> Spermidine + Urea (R10347, EC 3.5.3.24). Catalysed by N1-aminopropylagmatine ureohydrolase: speB (K3J57_00205).
* Creatine => Urea + Sarcosine. Creatine + H2O <=> Sarcosine + Urea (R01566, EC 3.5.3.3). Catalysed by creatinase: K3J57_04035.
* N-Methylhydantoin <=> N-Carbamoylsarcosine. ATP + N-Methylhydantoin + 2 H2O <=> ADP + Orthophosphate + N-Carbamoylsarcosine (R03187, EC 3.5.2.14). Catalysed by N-methylhydantoinase A: K3J57_10400; N-methylhydantoinase B: K3J57_10395.
* L-Glutamate 5-semialdehyde => L-Glutamate. L-Glutamate 5-semialdehyde + NAD+ + H2O <=> L-Glutamate + NADH + H+ (R00245, EC 1.2.1.88). Catalysed by RHH-type transcriptional regulator, proline utilization regulon repressor / proline dehydrogenase / delta 1-pyrroline-5-carboxylate dehydrogenase: putA.
* (S)-1-Pyrroline-5-carboxylate => L-Glutamate. (S)-1-Pyrroline-5-carboxylate + NAD+ + 2 H2O <=> L-Glutamate + NADH + H+ (R00707, EC 1.2.1.88). Catalysed by RHH-type transcriptional regulator, proline utilization regulon repressor / proline dehydrogenase / delta 1-pyrroline-5-carboxylate dehydrogenase: putA.
* L-1-Pyrroline-3-hydroxy-5-carboxylate => Hydroxyproline. Hydroxyproline + NAD+ <=> L-1-Pyrroline-3-hydroxy-5-carboxylate + NADH + H+ (R03291, EC 1.5.1.2). Catalysed by pyrroline-5-carboxylate reductase: proC.
* L-1-Pyrroline-3-hydroxy-5-carboxylate => Hydroxyproline. Hydroxyproline + NADP+ <=> L-1-Pyrroline-3-hydroxy-5-carboxylate + NADPH + H+ (R03293, EC 1.5.1.2). Catalysed by pyrroline-5-carboxylate reductase: proC.
* L-4-Hydroxyglutamate semialdehyde => L-erythro-4-Hydroxyglutamate. L-erythro-4-Hydroxyglutamate + NADH + H+ <=> L-4-Hydroxyglutamate semialdehyde + NAD+ + H2O (R05051, EC 1.2.1.88). Catalysed by RHH-type transcriptional regulator, proline utilization regulon repressor / proline dehydrogenase / delta 1-pyrroline-5-carboxylate dehydrogenase: putA.
* L-erythro-4-Hydroxyglutamate => (4R)-4-Hydroxy-2-oxoglutarate. L-erythro-4-Hydroxyglutamate + 2-Oxoglutarate <=> (4R)-4-Hydroxy-2-oxoglutarate + L-Glutamate (R05052, EC 2.6.1.1). Catalysed by aspartate aminotransferase: K3J57_04385.
* L-erythro-4-Hydroxyglutamate => (4R)-4-Hydroxy-2-oxoglutarate. D-Aspartate + (4R)-4-Hydroxy-2-oxoglutarate <=> Oxaloacetate + L-erythro-4-Hydroxyglutamate (R05053, EC 2.6.1.21). Catalysed by D-alanine transaminase: K3J57_12085.
* L-1-Pyrroline-3-hydroxy-5-carboxylate => L-erythro-4-Hydroxyglutamate. L-1-Pyrroline-3-hydroxy-5-carboxylate + NAD+ + 2 H2O <=> L-erythro-4-Hydroxyglutamate + NADH + H+ (R04444, EC 1.2.1.88). Catalysed by RHH-type transcriptional regulator, proline utilization regulon repressor / proline dehydrogenase / delta 1-pyrroline-5-carboxylate dehydrogenase: putA.
* L-1-Pyrroline-3-hydroxy-5-carboxylate => L-erythro-4-Hydroxyglutamate. L-1-Pyrroline-3-hydroxy-5-carboxylate + NADP+ + 2 H2O <=> L-erythro-4-Hydroxyglutamate + NADPH + H+ (R04445, EC 1.2.1.88). Catalysed by RHH-type transcriptional regulator, proline utilization regulon repressor / proline dehydrogenase / delta 1-pyrroline-5-carboxylate dehydrogenase: putA.
* L-Ornithine <=> L-Proline. L-Ornithine <=> L-Proline + Ammonia (R00671, EC 4.3.1.12). Catalysed by ornithine cyclodeaminase: K3J57_15615.
* Peptide => L-Proline. Peptide + H2O <=> L-Proline + Peptide (R00135, EC 3.4.11.5). Catalysed by proline iminopeptidase: pip (K3J57_13940).
* trans-3-Hydroxy-L-proline => 1-Pyrroline-2-carboxylate. trans-3-Hydroxy-L-proline <=> 1-Pyrroline-2-carboxylate + H2O (R04374, EC 4.2.1.77). Catalysed by trans-L-3-hydroxyproline dehydratase: K3J57_00275.

This pathway is Arginine and proline metabolism - Aliiroseovarius crassostreae.
KEGG pathway acro00330
Class: Metabolism > Amino acid metabolism

## Modules complete in this genome
* Polyamine biosynthesis, arginine => ornithine => putrescine (M00134)
* Proline biosynthesis, glutamate => proline (M00015)
* Proline degradation, proline => glutamate (M00970)
